Chloroalkane and chloroalkene degradation - Clostridium kluyveri DSM 555
KEGG pathway ckl00625
Organism: Clostridium kluyveri DSM 555 (Prokaryotes > Bacteria > Clostridia > Clostridium)
The steps and any description are KEGG's general ones. This genome's genes are matched to them by orthology.
Class: Metabolism > Xenobiotics biodegradation and metabolism

[Reactions]
- Chloroacetaldehyde => Chloroacetic acid. Chloroacetaldehyde + NAD+ + H2O <=> Chloroacetic acid + NADH + H+ (R05286, EC 1.2.1.3). Catalysed by aldehyde dehydrogenase (NAD+): CKL_2209.
- trans-3-Chloro-2-propene-1-ol => trans-3-Chloroallyl aldehyde. trans-3-Chloro-2-propene-1-ol + NAD+ <=> trans-3-Chloroallyl aldehyde + NADH + H+ (R05233, EC 1.1.1.1). Catalysed by acetaldehyde dehydrogenase / alcohol dehydrogenase: CKL_1077, aad (CKL_1614); alcohol dehydrogenase: CKL_1067, CKL_2967, CKL_2978, CKL_3000, CKL_3425.
- trans-3-Chloroallyl aldehyde => trans-3-Chloroacrylic acid. trans-3-Chloroallyl aldehyde + H2O <=> trans-3-Chloroacrylic acid + 2 H+ (R05237, EC 1.2.1.3). Catalysed by aldehyde dehydrogenase (NAD+): CKL_2209.
- cis-3-Chloro-2-propene-1-ol => cis-3-Chloroallyl aldehyde. cis-3-Chloro-2-propene-1-ol + NAD+ <=> cis-3-Chloroallyl aldehyde + NADH + H+ (R05234, EC 1.1.1.1). Catalysed by acetaldehyde dehydrogenase / alcohol dehydrogenase: CKL_1077, aad; alcohol dehydrogenase: CKL_1067, CKL_2967, CKL_2978, CKL_3000, CKL_3425.
- cis-3-Chloroallyl aldehyde => cis-3-Chloroacrylic acid. cis-3-Chloroallyl aldehyde + H2O <=> cis-3-Chloroacrylic acid + 2 H+ (R05238, EC 1.2.1.3). Catalysed by aldehyde dehydrogenase (NAD+): CKL_2209.
- Acetylene => Ethylene. Acetylene + Reduced ferredoxin + 2 H+ + ATP + H2O <=> Ethylene + Oxidized ferredoxin + ADP + Orthophosphate (R05496, EC 1.18.6.1). Catalysed by nitrogenase delta subunit: anfG (CKL_0371); nitrogenase molybdenum-iron protein alpha chain: anfD (CKL_0370), CKL_0527, nifD1 (CKL_0825), nifD2 (CKL_1034), nifD3 (CKL_1042), nifD4 (CKL_1043), nifD10 (CKL_3078); nitrogenase iron protein NifH: nifH1 (CKL_1033), nifH2 (CKL_1045), nifH3 (CKL_2461), nifH4 (CKL_3081); nitrogenase molybdenum-iron protein beta chain: anfK (CKL_0372), nifK1 (CKL_0826), nifK2 (CKL_1035), nifK3 (CKL_1044), nifK4 (CKL_1048), nifK7 (CKL_3077), CKL_3672.
